Organism: Vitis vinifera

Inferred computationally, by protein orthology, from the curated rice pathway; names of forms and residue numbers follow that pathway's proteins.

Steps (the source gives no order; links and order are inferred where one step's product is used by another):

Reaction 1: Activation of CDK-activating kinase
Homologues of CAK + Vitvi14g02526 → CAK:CycH-1
Location: nucleoplasm
Where:
  Homologues of CAK = any of Vitvi14g01066, Vitvi17g00255
  CAK:CycH-1 = complex of Homologues of CAK, Vitvi14g02526
Next: step 3

Reaction 2: Formation of partially active CDKA:CycD complex
Vitvi15g00289 + CycD → CDKA:CycD
Location: nucleoplasm
Where:
  CycD = any of Vitvi01g00830, Homologues of CycD3-2, Homologues of CycD4-1
  Homologues of CycD3-2 = any of Vitvi18g00731, Vitvi03g00542, Vitvi07g01683
  Homologues of CycD4-1 = any of Vitvi07g01460, Vitvi18g00499
  CDKA:CycD = complex of Vitvi15g00289, CycD
Next: step 3, step 4

Reaction 3: Formation of active Phospho-CDKA:CycD complex
CDKA:CycD + ATP → Phospho-CDKA:CycD + ADP
Location: nucleoplasm
Catalysed by: CAK:CycH-1, cyclin-dependent protein serine/threonine kinase activity (EC 2.7.11.22)
Where:
  Phospho-CDKA:CycD = complex of CycD, phospho-Vitvi15g00289
  phospho-Vitvi15g00289: with phosphorylated residue

Reaction 4: Inactivation of CDKA:CycD complex by binding of CDK inhibitors
Vitvi07g00907 + CDKA:CycD → CDKA:CycD:KRP
Location: nucleoplasm
Where:
  CDKA:CycD:KRP = complex of Vitvi07g00907, CDKA:CycD

Participating genes (11): Vitvi01g00830, Vitvi03g00542, Vitvi07g00907, Vitvi07g01460, Vitvi07g01683, Vitvi14g01066, Vitvi14g02526, Vitvi15g00289, Vitvi17g00255, Vitvi18g00499, Vitvi18g00731

Name of the pathway: G1 phase
Plant Reactome R-VVN-9640760

Parent pathway: Mitosis